# External stimuli response > toxic compounds > arsenic > arsenate reductase (ACR2)

Organism: Beta vulgaris subsp. vulgaris
Source: MapMan bin assignment (MapMan store resource 534)

Genes assigned to this bin (1):
- bv7_179010_qhrr

Identifier: 26.7.2.1
Parent bin: External stimuli response > toxic compounds > arsenic
